Lipid IV(A) biosynthesis in Sinorhizobium terangae

Class: Glycolipid biosynthesis. Proteins placed by automatic annotation (unreviewed entries).

Sub-pathway: lipid IV(A) from (3R)-3-hydroxytetradecanoyl-[acyl-carrier-protein] and UDP-N-acetyl-alpha-D-glucosamine
Step 1 of 6: acyl-[acyl-carrier-protein]--UDP-N-acetylglucosamine O-acyltransferase (EC 2.3.1.129). Genes: lpxA (GHK62_28875, A0A6N7LQ22)
  a (3R)-hydroxyacyl-[ACP] + UDP-N-acetyl-alpha-D-glucosamine = a UDP-3-O-[(3R)-3-hydroxyacyl]-N-acetyl-alpha-D-glucosamine + holo-[ACP] [RHEA:67812]
Step 2 of 6: UDP-3-O-acyl-N-acetylglucosamine deacetylase (EC 3.5.1.108). Genes: lpxC (GHK62_05685, A0A6N7L9H8)
  a UDP-3-O-[(3R)-3-hydroxyacyl]-N-acetyl-alpha-D-glucosamine + H2O = a UDP-3-O-[(3R)-3-hydroxyacyl]-alpha-D-glucosamine + acetate [RHEA:67816]
Step 6 of 6: tetraacyldisaccharide 4'-kinase (EC 2.7.1.130). Genes: lpxK (GHK62_08800, A0A6N7LAS9)
  a lipid A disaccharide + ATP = a lipid IVA + ADP + H(+) [RHEA:67840]
